One subsystem of Gut microbiome atlas model msp_0491, a genome-scale metabolic model of unclassified Clostridiales 4 (metagenomic species pangenome msp_0491): 17 reactions.
The model file names no subsystems; reactions are grouped by the subsystem or pathway that their identifiers have in BiGG, VMH, KEGG or MetaCyc, so a group may be only a fragment of its pathway.

- ATP + Acetyl-CoA + H2CO3 <-> ADP + Phosphate + H+ + Malonyl-CoA in the cytosol. Acetyl-CoA:carbon-dioxide ligase (ADP-forming) (EC 6.4.1.2), no gene assigned.
- ATP + CoA + H+ + Palmitate -> PPi + AMP + Palmitoyl-CoA in the cytosol. Palmitate:CoA ligase (AMP-forming) (EC 6.2.1.3), no gene assigned.
- NADP + (R)-3-Hydroxybutanoyl-[acyl-carrier protein] <-> NADPH + H+ + Acetoacetyl-ACP in the cytosol. (3R)-3-Hydroxybutanoyl-[acyl-carrier protein]:NADP+ oxidoreductase (EC 1.1.1.100, 2.3.1.85, 2.3.1.86), no gene assigned.
- H+ + Octanoyl-ACP + Malonyl-acyl-carrierprotein- -> CO2 + 3-oxodecanoyl-acp + ACP in the cytosol. Octanoyl-[acyl-carrier protein]:malonyl-[acyl-carrier-protein] (EC 2.3.1.41, 2.3.1.85, 2.3.1.86, 2.3.1.179, 2.3.1.180), no gene assigned.
- NADPH + H+ + 3-oxodecanoyl-acp -> NADP + (R)-3-Hydroxydecanoyl-[acyl-carrier protein] in the cytosol. (3R)-3-Hydroxydecanoyl-[acyl-carrier-protein]:NADP+ oxidoreductase (EC 1.1.1.100, 2.3.1.85, 2.3.1.86), no gene assigned.
- H+ + Myristoyl-ACP + Malonyl-acyl-carrierprotein- -> CO2 + 3-oxohexadecanoyl-acp + ACP in the cytosol. Tetradecanoyl-[acyl-carrier protein]:malonyl-[acyl-carrier-protein] (EC 2.3.1.41, 2.3.1.85, 2.3.1.86, 2.3.1.179, 2.3.1.180), no gene assigned.
- NADPH + H+ + 3-oxohexadecanoyl-acp -> NADP + R-3-hydroxypalmitoyl-acyl-carrierprotein- in the cytosol. (3R)-3-Hydroxypalmitoyl-[acyl-carrier-protein]:NADP+ oxidoreductase (EC 1.1.1.100, 2.3.1.85, 2.3.1.86), no gene assigned.
- H+ + Dodecanoyl-ACP + Malonyl-acyl-carrierprotein- -> CO2 + 3-oxotetradecanoyl-acp + ACP in the cytosol. dodecanoyl-[acyl-carrier-protein]:malonyl-[acyl-carrier-protein] (EC 2.3.1.41, 2.3.1.85, 2.3.1.86, 2.3.1.179, 2.3.1.180), no gene assigned.
- NADPH + H+ + 3-oxotetradecanoyl-acp -> NADP + HMA in the cytosol. (3R)-3-Hydroxytetradecanoyl-[acyl-carrier-protein]:NADP+ (EC 1.1.1.100, 2.3.1.85, 2.3.1.86), no gene assigned.
- H+ + Butyryl-ACP + Malonyl-acyl-carrierprotein- -> CO2 + 3-Oxohexanoyl-[acp] + ACP in the cytosol. butyryl-[acyl-carrier protein]:malonyl-[acyl-carrier-protein] (EC 2.3.1.41, 2.3.1.85, 2.3.1.86, 2.3.1.179, 2.3.1.180), no gene assigned.
- NADPH + H+ + 3-Oxohexanoyl-[acp] -> NADP + D-3-Hydroxyhexanoyl-[acp] in the cytosol. (3R)-3-Hydroxyhexanoyl-[acyl-carrier-protein]:NADP+ oxidoreductase (EC 1.1.1.100, 2.3.1.85, 2.3.1.86), no gene assigned.
- H+ + Malonyl-acyl-carrierprotein- + Acetyl-ACP -> CO2 + Acetoacetyl-ACP + ACP in the cytosol. Acyl-[acyl-carrier-protein]:malonyl-[acyl-carrier-protein] (EC 2.3.1.41, 2.3.1.85, 2.3.1.86, 2.3.1.179, 2.3.1.180), no gene assigned.
- H+ + Decanoyl-ACP + Malonyl-acyl-carrierprotein- -> CO2 + 3-oxododecanoyl-acp + ACP in the cytosol. Decanoyl-[acyl-carrier protein]:malonyl-[acyl-carrier-protein] (EC 2.3.1.41, 2.3.1.85, 2.3.1.86, 2.3.1.179, 2.3.1.180), no gene assigned.
- NADPH + H+ + 3-oxododecanoyl-acp -> NADP + D-3-Hydroxydodecanoyl-[acp] in the cytosol. (3R)-3-Hydroxydodecanoyl-[acyl-carrier-protein]:NADP+ oxidoreductase (EC 1.1.1.100, 2.3.1.85, 2.3.1.86), no gene assigned.
- H+ + Hexanoyl-ACP + Malonyl-acyl-carrierprotein- -> CO2 + 3-oxooctanoyl-acp + ACP in the cytosol. hexanoyl-[acyl-carrier protein]:malonyl-[acyl-carrier-protein] (EC 2.3.1.41, 2.3.1.85, 2.3.1.86, 2.3.1.179, 2.3.1.180), no gene assigned.
- NADPH + H+ + 3-oxooctanoyl-acp -> NADP + (R)-3-Hydroxyoctanoyl-[acyl-carrier protein] in the cytosol. (3R)-3-Hydroxyoctanoyl-[acyl-carrier-protein]:NADP+ oxidoreductase (EC 1.1.1.100, 2.3.1.85, 2.3.1.86), no gene assigned.
- NADPH + H+ + 3-Oxostearoyl-[acp] -> NADP + 3-Hydroxystearoyl-[acp] in the cytosol. 3oxoacyl-acp reductase (c18:0) (EC 1.1.1.100), no gene assigned.

Subsystem: Fatty acid biosynthesis